Spermine biosynthesis

Organism: Oryza glumaepatula
Source: Plant Reactome R-OGU-1119317; GO: spermine biosynthetic process (GO:0006597)

Inferred computationally, by protein orthology, from the curated rice pathway; names of forms and residue numbers follow that pathway's proteins.

Parent pathway: Amine and polyamine biosynthesis

Steps in order:

(1) Adenosylmethionine decarboxylase
Inputs: AdoMet
Outputs: CO2 + dc-AdoMet
Location: cytosol
Enzyme or catalyst: adenosylmethionine decarboxylase, adenosylmethionine decarboxylase activity (EC 4.1.1.50)
Where:
  AdoMet = S-adenosyl-L-methionine zwitterion
  dc-AdoMet = S-adenosylmethioninaminium
  adenosylmethionine decarboxylase = any of OGLUM02G24120, OGLUM04G17560
Leads to: step 2
Leads on, in another pathway, to: Spermidine synthase (in Spermidine biosynthesis)

(2) Spermine synthase
Inputs: dc-AdoMet + SPM
Outputs: 5'-methylthioadenosine + SPN
Location: cytosol
Enzyme or catalyst: spermidine synthase, spermine synthase activity (EC 2.5.1.22)
Where:
  SPM = spermidine(3+)
  5'-methylthioadenosine = 5'-S-methyl-5'-thioadenosine
  SPN = spermine(4+)
  spermidine synthase = any of OGLUM06G18140, OGLUM07G10740

Genes (4): OGLUM02G24120, OGLUM04G17560, OGLUM06G18140, OGLUM07G10740